Bacterial chemotaxis - Solibacillus sp. R5-41
KEGG pathway sob02030
Organism: Solibacillus sp. R5-41 (Prokaryotes > Bacteria > Bacilli > Solibacillus)
Projected from a reference pathway through KEGG orthologs, so not all of it need apply to this organism.
Class: Cellular Processes > Cell motility

## Interactions and regulation (reference wiring, genes placed by orthology)
Key: -> activation, -| inhibition, => induced expression, =| repressed expression, --- binding, -+- dissociation, ..> indirect effect, -/- lost interaction, ... state change.
CSE16_04550 [cheA] -> CSE16_04500 [cheY]; CSE16_04545 [cheB]; CSE16_03555 [cheV] (phosphorylation)
CSE16_04545 [cheB] -> CSE16_01795 [mcp] group (CSE16_01795 [mcp], CSE16_06240 [mcp], CSE16_15440 [mcp], CSE16_02165 [mcp], CSE16_11430 [mcp], CSE16_11595 [mcp], CSE16_02410 [mcp], CSE16_07360 [mcp], CSE16_17155 [mcp], CSE16_04040 [mcp], CSE16_08575 [mcp], CSE16_09315 [mcp], CSE16_04975 [mcp], CSE16_14060 [mcp], CSE16_05270 [mcp], CSE16_14160 [mcp], CSE16_19465 [mcp]) (demethylation, inhibition)
CSE16_01795 [mcp] group -> the complex of CSE16_04555 [cheW]/CSE16_07780 [cheW] + CSE16_04550 [cheA]
CSE16_04500 [cheY] ..> the complex of CSE16_04495 [fliN] + CSE16_04490 [fliM] + CSE16_04435 [fliG]
CSE16_04500 [cheY] -+- CSE16_04560 [cheC]
CSE16_04560 [cheC] --- CSE16_04565 [cheD]
CSE16_04565 [cheD] -> CSE16_01795 [mcp] group
the complex of CSE16_04495 [fliN] + CSE16_04490 [fliM] + CSE16_04435 [fliG] ..> the complex of CSE16_18620 [motA] + CSE16_18615 [motB]
CSE16_05920 [cheR] -> CSE16_01795 [mcp] group (methylation, inhibition)
CSE16_06285 [cheX] -| CSE16_04500 [cheY] (dephosphorylation)
CSE16_04495 [fliN] -| CSE16_04500 [cheY] (dephosphorylation)

## Genes
CSE16_01795: chemotaxis protein [K03406]
CSE16_06240: hypothetical protein [K03406]
CSE16_15440: chemotaxis protein [K03406]
CSE16_02165: methyl-accepting chemotaxis protein [K03406]
CSE16_11430: chemotaxis protein [K03406]
CSE16_11595: methyl-accepting chemotaxis protein [K03406]
CSE16_02410: methyl-accepting chemotaxis protein [K03406]
CSE16_07360: chemotaxis protein [K03406]
CSE16_17155: chemotaxis protein [K03406]
CSE16_04040: hypothetical protein [K03406]
CSE16_08575: hypothetical protein [K03406]
CSE16_09315: chemoreceptor protein [K03406]
CSE16_04975: chemotaxis protein [K03406]
CSE16_14060: hypothetical protein [K03406]
CSE16_05270: chemotaxis protein [K03406]
CSE16_14160: hypothetical protein [K03406]
CSE16_19465: chemotaxis protein [K03406]
CSE16_04550: chemotaxis protein CheA [K03407; EC 2.7.13.3]
CSE16_04555: chemotaxis protein CheW [K03408]
CSE16_07780: chemotaxis protein CheW [K03408]
CSE16_04500: two-component system response regulator [K03413]
CSE16_04560: CheY-P-specific phosphatase CheC [K03410]
CSE16_06285: chemotaxis protein CheX [K03409]
CSE16_04545: chemotaxis response regulator protein-glutamate methylesterase [K03412; EC 3.1.1.61, 3.5.1.44]
CSE16_03555: chemotaxis protein CheV [K03415]
CSE16_04565: chemotaxis protein CheD [K03411; EC 3.5.1.44]
CSE16_05920: chemotaxis protein CheR [K00575; EC 2.1.1.80]
CSE16_04435: flagellar motor switch protein FliG [K02410]
CSE16_04490: flagellar motor switch protein FliM [K02416]
CSE16_04495: flagellar motor switch phosphatase FliY [K02417]
CSE16_18620: flagellar motor protein MotA [K02556]
CSE16_18615: flagellar motor protein MotB [K02557]
